Organism: Mus musculus
Source: Rat Genome Database disease ontology annotations
Evidence codes: ISO sequence orthology

Genes annotated directly (1):
- Ercc2 (excision repair cross-complementing rodent repair deficiency, complementation group 2): ISO from ClinVar PMID:15982307

Further genes annotated to more specific terms (270):
Abcb1a Abcc2 Abcg2 Abl1 Abo Acoxl Ahr Aicda Akr1c18 Apoe Arid5b Arnt Atf7ip Atm Atrx Bax Bcl10 Bcl11a Bcl11b Bcl2 Bcl2l1 Bcr Birc5 Bmf Bmp6
Bmpr1a Brd2 Btk Card11 Casp8 Cast Cbl Ccdc50 Ccn2 Ccnd1 Ccnd3 Ccr4 Ccr7 Cd163 Cd274 Cd28 Cd40 Cd40lg Cd46 Cd5 Cd68 Cd79b Cd80 Cd86 Cdk6
Cdkn2a Cebpe Cfb Cnot3 Cntn2 Cpeb1 Crebbp Crlf2 Csf3 Csnk1a1 Csnk2a1 Csnk2b Cspg4 Ctcf Ctla4 Cxcr4 Cyba Cyp1a1 Cyp1a2 Cyp1b1 Cyp2b10 Cyp2c29 Cyp2d22 Cyp2e1 Cyp3a13
Dhfr Dkc1 Dnmt3a Dnmt3b Dntt Dot1l Dpyd Duxbl1 Ehmt1 Ehmt2 Eng Ephx1 Ercc1 Ercc4 Erg Etv6 Ezh2 F13a1 F3 Farp2 Fas Fbxw7 Fga Fh1 Flt3
Foxp3 Fpgs Fyn Gata2 Gata3 Gfi1b Gh Gnas Gnb1 Gpi1 Gpr183 Gpx1 Gsr Gstm1 Gstp1 Gstt1 H1f2 H2-Aa H2-Ab1 Hck Hdac1 Hdac2 Hdac4 Hfe Hk1
Hlf Hmga1 Hnrnpa2b1 Hoxd4 Icam1 Icos Idh1 Ido1 Ifna1 Ifna2 Ifng Ikzf1 Ikzf2 Ikzf3 Il10 Il19 Il1a Il1b Il1rn Il2 Il4 Il5 Il6 Il7r Irf4
Irf8 Isx Itga4 Itpa Jak1 Jak3 Kdm2b Kdm3b Kdm6a Kmt2a Kras Lef1 Lmo1 Lmo2 Lyl1 Mefv Mga Mir143 Mir145a Ms4a1 Msh6 Mthfr Mtor Mtr Mtrr
Myb Myc Mycn Nat2 Nbn Nf1 Nos3 Notch1 Notch3 Nqo1 Nras Nsd2 Nsun2 Nt5c2 Nup214 Nup98 P2rx7 Pag1 Palb2 Pax5 Pdgfra Pecam1 Phf6 Plcg1 Plcg2
Pmaip1 Polb Pon1 Ppp2r5c Pramex1 Prdm14 Prkcb Prkd2 Pten Ptgs2 Ptpn11 Ptpn2 Qpct Rb1 Rbl2 Rhog Rnf20 Rpl10 Rpl11 Rpl5 Runx1 Sf3b1 Slc19a1 Smarca4 Snrpe
Sp140 Spi1 Stat1 Stat3 Stat5a Stat5b Stk11 Sufu Tal1 Tal2 Tas2r103 Tcf3 Tcl1 Tcn2 Tdo2 Terf2 Tert Tes Tfpi Tfrc Thbd Tlx1 Tm9sf2 Tnf Tnfrsf10b
Tnfrsf11a Tnfsf11 Tnfsf13 Tnfsf8 Topbp1 Tpmt Trp53 Trp73 Ttc12 Tyk2 Tyms Tyr Uqcrh Vav1 Vdr Vpreb1a Wt1 Xrcc1 Zeb2 Zfp36l2

Disease: acute leukemia
A lymphoid leukemia that occurs when a hematopoietic stem cell undergoes malignant transformation into a primitive, undifferentiated cell with abnormal longevity producing large numbers of white blood cells to be produced and enter the blood stream.
Identifier: DOID:12603
Synonyms: stem cell leukaemia; stem cell leukemia
Parent terms: is a lymphoid leukemia
Child terms with annotated genes: acute lymphoblastic leukemia (269); acute biphenotypic leukemia (2)
